# C5-Branched dibasic acid metabolism - Candidatus Nanopelagicus hibericus
KEGG pathway nhi00660
Organism: Candidatus Nanopelagicus hibericus (Prokaryotes > Bacteria > Actinomycetota > Nanopelagicus)
The steps and any description are KEGG's general ones. This genome's genes are matched to them by orthology.
Only part of this genome's gene assignments is listed here.
Class: Metabolism > Carbohydrate metabolism

[Reactions]
* Pyruvate => (S)-2-Acetolactate. (S)-2-Acetolactate + CO2 <=> 2 Pyruvate (R00226, EC 2.2.1.6). Catalysed by acetolactate synthase I/II/III large subunit: B1s21160_02740, B1s21160_04440.
* Itaconate <=> Itaconyl-CoA. ATP + Itaconate + CoA <=> ADP + Orthophosphate + Itaconyl-CoA (R02404, EC 6.2.1.5). Catalysed by succinyl-CoA synthetase alpha subunit: B1s21160_00895; succinyl-CoA synthetase beta subunit: B1s21160_00890.
